A KEGG organism pathway
Organism: Apostichopus japonicus (Japanese sea cucumber) (Eukaryotes > Animals > other Deuterostomes > Echinoderms)
Projected from a reference pathway through KEGG orthologs, so not all of it need apply to this organism.
Only part of this genome's gene assignments is listed here.

## Reaction sequence 1 (genes listed for only part of it)
1. 4-Hydroxybenzoate + all-trans-Polyprenyl diphosphate => 4-Hydroxy-3-polyprenylbenzoate. all-trans-Polyprenyl diphosphate + 4-Hydroxybenzoate <=> 4-Hydroxy-3-polyprenylbenzoate + Diphosphate (R05000, EC 2.5.1.39). Catalysed by 4-hydroxybenzoate polyprenyltransferase: 139979509.
2. 4-Hydroxy-3-polyprenylbenzoate => 3,4-Dihydroxy-5-polyprenylbenzoate. Reaction R08770.
3. 3,4-Dihydroxy-5-polyprenylbenzoate => 3-Methoxy-4-hydroxy-5-polyprenylbenzoate. 3,4-Dihydroxy-5-polyprenylbenzoate + S-Adenosyl-L-methionine <=> 3-Methoxy-4-hydroxy-5-polyprenylbenzoate + S-Adenosyl-L-homocysteine (R08771, EC 2.1.1.114). Catalysed by polyprenyldihydroxybenzoate methyltransferase / 3-demethylubiquinol 3-O-methyltransferase: 139962654.
4. 3-Methoxy-4-hydroxy-5-polyprenylbenzoate => 2-Polyprenyl-6-methoxyphenol. 3-Methoxy-4-hydroxy-5-polyprenylbenzoate <=> 2-Polyprenyl-6-methoxyphenol + CO2 (R08772, EC 4.1.1.130). Catalysed by 4-hydroxy-3-methoxy-5-polyprenylbenzoate decarboxylase: 139963568.
5. 2-Polyprenyl-6-methoxyphenol => 2-Methoxy-6-all-trans-polyprenyl-1,4-benzoquinol. Reaction R13426.
6. 2-Methoxy-6-all-trans-polyprenyl-1,4-benzoquinol => 5-Methoxy-2-methyl-3-(all-trans-polyprenyl)benzene-1,4-diol. S-Adenosyl-L-methionine + 2-Methoxy-6-all-trans-polyprenyl-1,4-benzoquinol <=> S-Adenosyl-L-homocysteine + 5-Methoxy-2-methyl-3-(all-trans-polyprenyl)benzene-1,4-diol (R09737, EC 2.1.1.201). Catalysed by 2-methoxy-6-polyprenyl-1,4-benzoquinol methylase: 139980915.
7. 5-Methoxy-2-methyl-3-(all-trans-polyprenyl)benzene-1,4-diol <=> 2-Polyprenyl-3-methyl-6-methoxy-1,4-benzoquinone. Reaction R13456.
8. 2-Polyprenyl-3-methyl-6-methoxy-1,4-benzoquinone => 2-Polyprenyl-3-methyl-5-hydroxy-6-methoxy-1,4-benzoquinone. 2-Polyprenyl-3-methyl-6-methoxy-1,4-benzoquinone + NADH + Oxygen <=> 2-Polyprenyl-3-methyl-5-hydroxy-6-methoxy-1,4-benzoquinone + NAD+ + H2O (R13408, EC 1.14.13.253). Catalysed by 3-demethoxyubiquinone 3-hydroxylase (NADH): 139960537.
9. 2-Polyprenyl-3-methyl-5-hydroxy-6-methoxy-1,4-benzoquinone <=> Ubiquinone. 2-Polyprenyl-3-methyl-5-hydroxy-6-methoxy-1,4-benzoquinone + S-Adenosyl-L-methionine <=> Ubiquinone + S-Adenosyl-L-homocysteine (R08781, EC 2.1.1.64). Catalysed by polyprenyldihydroxybenzoate methyltransferase / 3-demethylubiquinol 3-O-methyltransferase: 139962654.

## Further reactions
- Phylloquinol => Vitamin K1 epoxide. Gla protein + Vitamin K1 epoxide + H2O <=> Gla protein precursor + Phylloquinol + CO2 + Oxygen (R05144, EC 4.1.1.90). Catalysed by vitamin K-dependent gamma-carboxylase: 139968624.
- Vitamin K1 epoxide => Phylloquinone. Phylloquinone + Oxidized dithiothreitol + H2O <=> Vitamin K1 epoxide + Dithiothreitol (R03511, EC 1.17.4.4). Catalysed by vitamin-K-epoxide reductase (warfarin-sensitive): 139981145.
- Menaquinol => 2,3-Epoxymenaquinone. 2,3-Epoxymenaquinone + Gla protein + H2O <=> Menaquinol + Gla protein precursor + CO2 + Oxygen (R09991, EC 4.1.1.90). Catalysed by vitamin K-dependent gamma-carboxylase: 139968624.
- 2,3-Epoxymenaquinone => Menaquinone. 2,3-Epoxymenaquinone + Dithiothreitol <=> Menaquinone + Oxidized dithiothreitol + H2O (R09992, EC 1.17.4.4). Catalysed by vitamin-K-epoxide reductase (warfarin-sensitive): 139981145.
- L-Tyrosine => 3-(4-Hydroxyphenyl)pyruvate. L-Tyrosine + 2-Oxoglutarate <=> 3-(4-Hydroxyphenyl)pyruvate + L-Glutamate (R00734, EC 2.6.1.5). Catalysed by tyrosine aminotransferase: 139964379.
- 3-(4-Hydroxyphenyl)pyruvate => Homogentisate. 3-(4-Hydroxyphenyl)pyruvate + Oxygen <=> Homogentisate + CO2 (R02521, EC 1.13.11.27). Catalysed by 4-hydroxyphenylpyruvate dioxygenase: 139980618.
- 2-Hexaprenyl-3-methyl-5-hydroxy-6-methoxy-1,4-benzoquinone => Ubiquinone. 2-Hexaprenyl-3-methyl-5-hydroxy-6-methoxy-1,4-benzoquinone + S-Adenosyl-L-methionine <=> Ubiquinone-6 + S-Adenosyl-L-homocysteine (R02175, EC 2.1.1.64). Catalysed by polyprenyldihydroxybenzoate methyltransferase / 3-demethylubiquinol 3-O-methyltransferase: 139962654.
- S-Adenosyl-L-methionine + 3-Demethylubiquinone-9 <=> S-Adenosyl-L-homocysteine + Ubiquinone-9 (R07235, EC 2.1.1.64). Catalysed by polyprenyldihydroxybenzoate methyltransferase / 3-demethylubiquinol 3-O-methyltransferase: 139962654.
- 2-Polyprenyl-6-methoxy-1,4-benzoquinone + S-Adenosyl-L-methionine <=> 2-Polyprenyl-3-methyl-6-methoxy-1,4-benzoquinone + S-Adenosyl-L-homocysteine (R08774). Catalysed by 2-methoxy-6-polyprenyl-1,4-benzoquinol methylase: 139980915.

This pathway is Ubiquinone and other terpenoid-quinone biosynthesis - Apostichopus japonicus (Japanese sea cucumber).
KEGG pathway ajj00130
Class: Metabolism > Metabolism of cofactors and vitamins
